One subsystem of EMBL GEMs Alkalibacterium gilvum DSM 25751, a genome-scale metabolic model of Alkalibacterium gilvum DSM 25751: 81 reactions and 74 genes.
The model file names no subsystems; reactions are grouped by the subsystem or pathway that their identifiers have in BiGG, VMH, KEGG or MetaCyc, so a group may be only a fragment of its pathway.

1. 2  hydroxymethyl phenol transport inout via proton symport
   H+ [extracellular space] + 2 Hydroxymethyl phenol [extracellular space] ⇌ H+ [cytosol] + 2 Hydroxymethyl phenol [cytosol]

2. 2 Phosphoglycolate transport inout via proton symport
   H+ [extracellular space] + 2-Phosphoglycolate [extracellular space] ⇌ 2-Phosphoglycolate [cytosol] + H+ [cytosol]

3. 3  AMP transport inout via proton symport
   3'-AMP [extracellular space] + H+ [extracellular space] ⇌ H+ [cytosol] + 3'-AMP [cytosol]

4. 3  CMP transport in via proton symport
   3'-cmp [extracellular space] + H+ [extracellular space] ⇌ H+ [cytosol] + 3'-cmp [cytosol]

5. Guanosine 3  phsophate transport inout via proton symport
   3'-GMP [extracellular space] + H+ [extracellular space] ⇌ H+ [cytosol] + 3'-GMP [cytosol]

6. 3  UMP transport in via proton symport
   3'-UMP [extracellular space] + H+ [extracellular space] ⇌ H+ [cytosol] + 3'-UMP [cytosol]

7. L arabinitol transport via passive diffusion
   L Arabinitol [extracellular space] ⇌ L Arabinitol [cytosol]

8. Arbutin transport via PEPPyr PTS
   Phosphoenolpyruvate [cytosol] + Arbutin [extracellular space] → Arbutin 6-phosphate [cytosol] + Pyruvate [cytosol]

9. L asparagine reversible transport via proton symport
   L-Asparagine [extracellular space] + H+ [extracellular space] ⇌ L-Asparagine [cytosol] + H+ [cytosol]

10. Calcium efflux  via ABC system, EC 3.6.3, 3.6.3.8
   ATP [cytosol] + Calcium [cytosol] + H2O [cytosol] → ADP [cytosol] + H+ [cytosol] + Phosphate [cytosol] + Calcium [extracellular space]
   Genes: WP_091635605.1

11. Cadmium transport out via ABC system, EC 3.6.3.46
   ATP [cytosol] + Cadmium [cytosol] + H2O [cytosol] → ADP [cytosol] + H+ [cytosol] + Phosphate [cytosol] + Cadmium [extracellular space]
   Genes: WP_091632791.1 or WP_091635262.1 or WP_091636132.1

12. Cadminum transport out via antiport
   Cadmium [cytosol] + H+ [extracellular space] + Potassium [extracellular space] → H+ [cytosol] + Potassium [cytosol] + Cadmium [extracellular space]
   Genes: WP_091635625.1

13. Cellobiose transport via PEP:Pyr PTS
   Phosphoenolpyruvate [cytosol] + Cellobiose [extracellular space] → Pyruvate [periplasm] + 6pgg c [cytosol]
   Genes: WP_091632385.1

14. Choline transport via ABC system
   ATP [cytosol] + H2O [cytosol] + Choline [extracellular space] → ADP [cytosol] + Choline [cytosol] + H+ [cytosol] + Phosphate [cytosol]
   Genes: WP_091633040.1 and WP_091633043.1

15. Choline sulfate transport in via ABC system
   ATP [cytosol] + H2O [cytosol] + Choline sulfate [extracellular space] → ADP [cytosol] + H+ [cytosol] + Phosphate [cytosol] + Choline sulfate [cytosol]

16. Cobalt transport via ABC system
   ATP [cytosol] + H2O [cytosol] + Co2+ [extracellular space] → ADP [cytosol] + Co2+ [cytosol] + H+ [cytosol] + Phosphate [cytosol]
   Genes: WP_091635905.1 and WP_091635908.1 and WP_091635910.1

17. COAt
   CoA [extracellular space] ⇌ CoA [cytosol]

18. L-carnitine transport via ABC system
   ATP [cytosol] + H2O [cytosol] + L-Carnitine [extracellular space] → ADP [cytosol] + L-Carnitine [cytosol] + H+ [cytosol] + Phosphate [cytosol]
   Genes: WP_091633040.1 and WP_091633043.1

19. Copper export via ATPase, EC 3.6.3.4
   ATP [cytosol] + Cu2+ [cytosol] + H2O [cytosol] → ADP [cytosol] + H+ [cytosol] + Phosphate [cytosol] + Cu2+ [extracellular space]
   Genes: WP_091633000.1 or WP_091634815.1

20. Dodecanoate transport via proton symport
   Dodecanoate (n-C12:0) [periplasm] + H+ [periplasm] → Dodecanoate (n-C12:0) [cytosol] + H+ [cytosol]

21. Dextrin transport in via proton symport
   H+ [extracellular space] + Dextrin [extracellular space] → H+ [cytosol] + Dextrin [cytosol]

22. Dipeptide transport via ABC system  cgly
   ATP [cytosol] + H2O [cytosol] + Cys-Gly [extracellular space] → ADP [cytosol] + Cys-Gly [cytosol] + H+ [cytosol] + Phosphate [cytosol]
   Genes: WP_091631648.1 and WP_091631656.1 and WP_091632932.1 and WP_091632935.1

23. Iron (II) transport via ABC system
   ATP [cytosol] + H2O [cytosol] + Fe2+ [extracellular space] → ADP [cytosol] + Fe2+ [cytosol] + H+ [cytosol] + Phosphate [cytosol]
   Genes: WP_091632651.1 or WP_091632818.1

24. Folate transport via proton simport
   H+ [extracellular space] + Folate [extracellular space] ⇌ H+ [cytosol] + Folate [cytosol]

25. D-fructose transport via PEP:Pyr PTS
   Phosphoenolpyruvate [cytosol] + D-Fructose [extracellular space] → D-Fructose 1-phosphate [cytosol] + Pyruvate [cytosol]
   Genes: WP_091632066.1 or (WP_091636450.1 and WP_091636451.1) or (WP_091632066.1 and WP_091634679.1 and WP_091634681.1)

26. D-galacturonate transport via proton symport, reversible
   D-Galacturonate [extracellular space] + H+ [extracellular space] ⇌ D-Galacturonate [cytosol] + H+ [cytosol]
   Genes: WP_091635277.1

27. D gluconate transport via proton symport
   H+ [extracellular space] + D Gluconate [extracellular space] → H+ [cytosol] + D Gluconate [cytosol]

28. D-gluconate transport via proton symport, reversible
   D-Gluconate [extracellular space] + H+ [extracellular space] ⇌ D-Gluconate [cytosol] + H+ [cytosol]

29. D-glucose transport via PEP:Pyr PTS
   Phosphoenolpyruvate [cytosol] + D-Glucose [extracellular space] → D-Glucose 6-phosphate [cytosol] + Pyruvate [cytosol]
   Genes: (WP_091633085.1 and WP_091633511.1 and WP_091633697.1) or (WP_091633085.1 and WP_091634679.1 and WP_091634681.1) or (WP_091633511.1 and WP_091633697.1 and WP_091634428.1)

30. D-glucuronate transport via proton symport, reversible
   D-Glucuronate [extracellular space] + H+ [extracellular space] ⇌ D-Glucuronate [cytosol] + H+ [cytosol]
   Genes: WP_091635277.1

31. L-glutamine transport via ABC system, EC 3.6.3.21
   ATP [cytosol] + H2O [cytosol] + L-Glutamine [extracellular space] → ADP [cytosol] + L-Glutamine [cytosol] + H+ [cytosol] + Phosphate [cytosol]
   Genes: WP_091634067.1 and WP_091635455.1 and WP_091635458.1

32. Glycine betaine transport via ABC system
   ATP [cytosol] + H2O [cytosol] + Glycine betaine [extracellular space] → ADP [cytosol] + Glycine betaine [cytosol] + H+ [cytosol] + Phosphate [cytosol]
   Genes: (WP_091633040.1 and WP_091633043.1) or (WP_091634471.1 and WP_091634799.1 and WP_091634802.1) or (WP_091634799.1 and WP_091634802.1 and WP_091634857.1)

33. Glycine betaine transport via proton symport, reversible
   Glycine betaine [extracellular space] + H+ [extracellular space] ⇌ Glycine betaine [cytosol] + H+ [cytosol]

34. Sn-Glycerol 3-phosphate transport via ABC system, EC 3.6.3.20
   ATP [cytosol] + H2O [cytosol] + Glycerol 3-phosphate [extracellular space] → ADP [cytosol] + Glycerol 3-phosphate [cytosol] + H+ [cytosol] + Phosphate [cytosol]
   Genes: WP_091633078.1 and WP_091633080.1 and WP_091633291.1 and WP_091633803.1

35. Glycerol transport via uniport (facilitated diffusion)
   Glycerol [extracellular space] → Glycerol [cytosol]
   Genes: WP_091632937.1

36. L histidine reversible transport via proton symport
   H+ [extracellular space] + L-Histidine [extracellular space] ⇌ H+ [cytosol] + L-Histidine [cytosol]

37. Hydroquinone transport inout via proton symport
   H+ [extracellular space] + Hydroquinone [extracellular space] ⇌ H+ [cytosol] + Hydroquinone [cytosol]

38. L isoleucine reversible transport via proton symport
   H+ [extracellular space] + L-Isoleucine [extracellular space] ⇌ H+ [cytosol] + L-Isoleucine [cytosol]

39. Inositol transport in via proton symport
   H+ [extracellular space] + Myo-Inositol [extracellular space] ⇌ H+ [cytosol] + Myo-Inositol [cytosol]

40. Lactose transport via PEP:Pyr PTS
   Phosphoenolpyruvate [cytosol] + Lactose [extracellular space] → Pyruvate [cytosol] + Lactose-6-phosphate [cytosol]
   Genes: WP_091633014.1 and WP_091633018.1

41. L leucine reversible transport via proton symport
   H+ [extracellular space] + L-Leucine [extracellular space] ⇌ H+ [cytosol] + L-Leucine [cytosol]

42. Malate HNa lactate antiporter
   L-Lactate [cytosol] + Sodium [cytosol] + 2 H+ [extracellular space] + L-Malate [extracellular space] → 2 H+ [cytosol] + L-Malate [cytosol] + L-Lactate [extracellular space] + Sodium [extracellular space]
   Genes: WP_091632342.1

43. L malate reversible transport via proton symport
   H+ [extracellular space] + L-Malate [extracellular space] ⇌ H+ [cytosol] + L-Malate [cytosol]

44. Maltose transport via ABC system, EC 3.6.3.19
   ATP [cytosol] + H2O [cytosol] + Maltose [extracellular space] → ADP [cytosol] + H+ [cytosol] + Maltose [cytosol] + Phosphate [cytosol]
   Genes: WP_091633078.1 and WP_091633080.1 and WP_091633291.1 and WP_091633803.1

45. MALTHPabc
   ATP [cytosol] + H2O [cytosol] + Maltoheptaose [extracellular space] → ADP [cytosol] + H+ [cytosol] + Maltoheptaose [cytosol] + Phosphate [cytosol]

46. Maltose transport via PEP:Pyr PTS
   Phosphoenolpyruvate [cytosol] + Maltose [extracellular space] → Maltose 6'-phosphate [cytosol] + Pyruvate [cytosol]

47. D-mannose transport via PEP:Pyr PTS
   Phosphoenolpyruvate [cytosol] + D-Mannose [extracellular space] → D-Mannose 6-phosphate [cytosol] + Pyruvate [cytosol]
   Genes: WP_091634679.1 and WP_091634681.1 and WP_091636450.1

48. L-methionine transport via ABC system
   ATP [cytosol] + H2O [cytosol] + L-Methionine [extracellular space] → ADP [cytosol] + H+ [cytosol] + L-Methionine [cytosol] + Phosphate [cytosol]
   Genes: (WP_091632107.1 and WP_091632110.1 and WP_091632112.1) or (WP_091633148.1 and WP_091633151.1 and WP_091633154.1)

49. L methionine S oxide transport via ABC system
   ATP [cytosol] + H2O [cytosol] + L Methionine S oxide [extracellular space] → ADP [cytosol] + H+ [cytosol] + Phosphate [cytosol] + L Methionine S oxide [cytosol]
   Genes: WP_091632107.1 and WP_091632110.1 and WP_091632112.1

50. L methionine R oxide transport via ABC system
   ATP [cytosol] + H2O [cytosol] + L methionine R oxide [extracellular space] → ADP [cytosol] + H+ [cytosol] + Phosphate [cytosol] + L methionine R oxide [cytosol]
   Genes: WP_091632107.1 and WP_091632110.1 and WP_091632112.1

51. Magnesium transport in/out via permease (no H+)
   Magnesium [extracellular space] → Magnesium [cytosol]
   Genes: WP_091632515.1 or WP_091635267.1

52. Manganese transport in via proton symport
   H+ [extracellular space] + Mn2+ [extracellular space] → H+ [cytosol] + Mn2+ [cytosol]
   Genes: WP_091635214.1

53. Sodium proton antiporter (H:NA is 2)
   Sodium [cytosol] + 2 H+ [extracellular space] → 2 H+ [cytosol] + Sodium [extracellular space]
   Genes: WP_091632342.1 and WP_091634805.1

54. O-antigen unit (O5) translocase
   H+ [periplasm] + Undecaprenyl diphosphate galactose-rhamnose-mannose-abequose-acetyl [cytosol] → H+ [cytosol] + Undecaprenyl diphosphate galactose-rhamnose-mannose-abequose-acetyl [periplasm]

55. O-antigen unit (O5) translocase
   Undecaprenyl diphosphate galactose-rhamnose-mannose-abequose-acetyl [periplasm] → Undecaprenyl diphosphate galactose-rhamnose-mannose-abequose-acetyl [extracellular space]

56. Octadecanoate transport via proton symport
   H+ [periplasm] + Octadecanoate (n-C18:0) [periplasm] → H+ [cytosol] + Octadecanoate (n-C18:0) [cytosol]

57. Octadecenoate transport via proton symport
   H+ [periplasm] + Octadecenoate (n-C18:1) [periplasm] → H+ [cytosol] + Octadecenoate (n-C18:1) [cytosol]

58. Pdima translocase
   Phthiocerol dimycocerosate A (Mtb) [cytosol] → Phthiocerol dimycocerosate A (Mtb) [extracellular space]

59. L phenylalanine reversible transport via proton symport
   H+ [extracellular space] + L-Phenylalanine [extracellular space] ⇌ H+ [cytosol] + L-Phenylalanine [cytosol]

60. Phosphate transport via ABC system, EC 3.6.3.27
   ATP [cytosol] + H2O [cytosol] + Phosphate [extracellular space] → ADP [cytosol] + H+ [cytosol] + 2 Phosphate [cytosol]
   Genes: WP_091635171.1 or (WP_091635162.1 and WP_091635165.1 and WP_091635168.1 and WP_091635171.1)

61. Phosphate transport in/out via three Na+ symporter
   3 Sodium [extracellular space] + Phosphate [extracellular space] → 3 Sodium [cytosol] + Phosphate [cytosol]
   Genes: WP_091634297.1

62. L-proline transport via ABC system
   ATP [cytosol] + H2O [cytosol] + L-Proline [extracellular space] → ADP [cytosol] + H+ [cytosol] + Phosphate [cytosol] + L-Proline [cytosol]
   Genes: (WP_091633040.1 and WP_091633043.1) or (WP_091634799.1 and WP_091634802.1 and WP_091634857.1)

63. Riboflavin transport in via proton symport
   H+ [extracellular space] + Riboflavin [extracellular space] → H+ [cytosol] + Riboflavin [cytosol]
   Genes: WP_091631707.1

64. Sulfate transport in via proton symport
   H+ [extracellular space] + Sulfate [extracellular space] → H+ [cytosol] + Sulfate [cytosol]
   Genes: WP_091633090.1 or WP_091634844.1

65. Sulfur diffusion
   Sulfur [extracellular space] ⇌ Sulfur [cytosol]
   Genes: none (spontaneous)

66. Sucrose transport via PEP:Pyr PTS
   Phosphoenolpyruvate [cytosol] + Sucrose [extracellular space] → Pyruvate [cytosol] + Sucrose 6-phosphate [cytosol]
   Genes: WP_091636341.1 or (WP_091634679.1 and WP_091634681.1 and WP_091636341.1) or (WP_091634679.1 and WP_091634681.1 and WP_091636565.1)

67. L threonine reversible transport via proton symport
   H+ [extracellular space] + L-Threonine [extracellular space] ⇌ H+ [cytosol] + L-Threonine [cytosol]
   Genes: WP_091633109.1

68. Trehalose transport via PEP:Pyr PTS, EC 2.7.1.69
   Phosphoenolpyruvate [cytosol] + Trehalose [extracellular space] → Pyruvate [cytosol] + Alpha,alpha'-Trehalose 6-phosphate [cytosol]

69. L tryptophan reversible transport via proton symport
   H+ [extracellular space] + L-Tryptophan [extracellular space] ⇌ H+ [cytosol] + L-Tryptophan [cytosol]

70. Tetradecanoate transport via proton symport
   H+ [periplasm] + Tetradecanoate (n-C14:0) [periplasm] → H+ [cytosol] + Tetradecanoate (n-C14:0) [cytosol]

71. Trithionate transport
   Trithionate [extracellular space] → Trithionate [periplasm]

72. Uracil transport in via proton symport
   H+ [extracellular space] + Uracil [extracellular space] → H+ [cytosol] + Uracil [cytosol]
   Genes: WP_091633878.1

73. L valine reversible transport via proton symport
   H+ [extracellular space] + L-Valine [extracellular space] ⇌ H+ [cytosol] + L-Valine [cytosol]

74. Formate transport in via proton symport
   Formate [extracellular space] + H+ [extracellular space] → Formate [cytosol] + H+ [cytosol]
   Genes: WP_091633098.1

75. Formate transport out via proton antiport
   Formate [cytosol] + H+ [extracellular space] → H+ [cytosol] + Formate [extracellular space]
   Genes: WP_091633098.1

76. Nitrite transport in via proton symport, reversible
   H+ [extracellular space] + Nitrite [extracellular space] ⇌ H+ [cytosol] + Nitrite [cytosol]
   Genes: WP_091633098.1

77. Nitrite transport out via proton antiport
   Nitrite [cytosol] + H+ [extracellular space] → H+ [cytosol] + Nitrite [extracellular space]
   Genes: WP_091633098.1

78. D-ribose transport via ABC system, EC 3.6.3.17
   ATP [cytosol] + H2O [cytosol] + D-Ribose [extracellular space] → ADP [cytosol] + H+ [cytosol] + Phosphate [cytosol] + D-Ribose [cytosol]
   Genes: WP_091633738.1 and WP_091633740.1 and WP_091633743.1 and WP_091633745.1

79. D ribose transport out via ABC system
   ATP [cytosol] + H2O [cytosol] + D-Ribose [cytosol] → ADP [cytosol] + H+ [cytosol] + Phosphate [cytosol] + D-Ribose [extracellular space]
   Genes: WP_091633738.1 and WP_091633740.1 and WP_091633743.1 and WP_091633745.1

80. Zinc transport out via antiport
   Zinc [cytosol] + H+ [extracellular space] + Potassium [extracellular space] → H+ [cytosol] + Potassium [cytosol] + Zinc [extracellular space]
   Genes: WP_091635625.1

81. Zinc transport via ABC system, EC 3.6.3.5
   ATP [cytosol] + H2O [cytosol] + Zinc [extracellular space] → ADP [cytosol] + H+ [cytosol] + Phosphate [cytosol] + Zinc [cytosol]
   Genes: WP_091633609.1 and WP_091633612.1 and WP_091633614.1

Genes: WP_091635605.1, WP_091632791.1, WP_091635262.1, WP_091636132.1, WP_091635625.1, WP_091632385.1, WP_091633040.1, WP_091633043.1, WP_091635905.1, WP_091635908.1, WP_091635910.1, WP_091633000.1, WP_091634815.1, WP_091631648.1, WP_091631656.1, WP_091632932.1, WP_091632935.1, WP_091632651.1, WP_091632818.1, WP_091633098.1, WP_091632066.1, WP_091636450.1, WP_091636451.1, WP_091634679.1, WP_091634681.1, WP_091635277.1, WP_091633085.1, WP_091633511.1, WP_091633697.1, WP_091634428.1, WP_091634067.1, WP_091635455.1, WP_091635458.1, WP_091634471.1, WP_091634799.1, WP_091634802.1, WP_091634857.1, WP_091633078.1, WP_091633080.1, WP_091633291.1, WP_091633803.1, WP_091632937.1, WP_091633014.1, WP_091633018.1, WP_091632342.1, WP_091632107.1, WP_091632110.1, WP_091632112.1, WP_091633148.1, WP_091633151.1, WP_091633154.1, WP_091632515.1, WP_091635267.1, WP_091635214.1, WP_091634805.1, WP_091635171.1, WP_091635162.1, WP_091635165.1, WP_091635168.1, WP_091634297.1, WP_091633738.1, WP_091633740.1, WP_091633743.1, WP_091633745.1, WP_091631707.1, WP_091633090.1, WP_091634844.1, WP_091636341.1, WP_091636565.1, WP_091633109.1, WP_091633878.1, WP_091633609.1, WP_091633612.1, WP_091633614.1

Subsystem: Transport